ammonia assimilation cycle II in Hypericibacter adhaerens
Subsystem of Hypericibacter-adhaerens (paromita98/RECONSTRUCTION-OF-GENOME-SCALE-METABOLIC-MODEL), a genome-scale metabolic model of Hypericibacter adhaerens. It holds 4 reactions and 3 genes.

1. glutamine synthetase, putative (rxn31278_c0), EC 6.3.1.2
   NH3 + ATP + Undecaprenyl-diphospho-N-acetylmuramoyl-(N-acetylglucosamine)-L-alanyl-D-glutamyl-L-lysyl-D-alanyl-D-alanine → Phosphate + H+ + ADP + Undecaprenyl-diphospho-N-acetylmuramoyl-(N-acetylglucosamine)-L-alanyl-D-glutaminyl-L-lysyl-D-alanyl-D-alanine  (cytosol)
   Genes: NZ_CP042582_1_1988058_1989338 or NZ_CP042582_1_2635622_2637013

2. glutamine synthetase, putative (rxn31279_c0), EC 6.3.1.2
   NH3 + ATP + Undecaprenyl-diphospho-N-acetylmuramoyl--N-acetylglucosamine-L-ala-D-glu-meso-2-6-diaminopimeloyl-D-ala-D-ala → Phosphate + H+ + ADP + Undecaprenyl-diphospho-N-acetylmuramoyl-(N-acetylglucosamine)-L-alanyl-D-glutaminyl-meso-2,6-diaminopimeloyl-D-alanyl-D-alanine  (cytosol)
   Genes: NZ_CP042582_1_1988058_1989338 or NZ_CP042582_1_2635622_2637013

3. L-Glutamate:ammonia ligase (ADP-forming) (rxn00187_c0), EC 6.3.1.2
   NH3 + ATP + L-Glutamate → Phosphate + H+ + ADP + L-Glutamine  (cytosol)
   Genes: NZ_CP042582_1_1988058_1989338 or NZ_CP042582_1_2635622_2637013

4. L-Glutamate:ferredoxin oxidoreductase (transaminating) (rxn05760_c0), EC 1.4.7.1
   2 H+ + 2-Oxoglutarate + L-Glutamine + 2 Reducedferredoxin → 2 L-Glutamate + 2 Oxidizedferredoxin  (cytosol)
   Genes: NZ_CP042582_1_254103_258593

Genes: NZ_CP042582_1_1988058_1989338, NZ_CP042582_1_2635622_2637013, NZ_CP042582_1_254103_258593